MapMan bin: Photosynthesis > photophosphorylation > linear electron flow > ferredoxin electron carrier activities
Species: Chenopodium quinoa
Database: MapMan bin assignment (PLAZA 5.0)
Identifier: 1.1.5.1
Parent bin: Photosynthesis > photophosphorylation > linear electron flow
Child terms with annotated genes: Photosynthesis > photophosphorylation > linear electron flow > ferredoxin electron carrier activities > NADP-reduction-targeted ferredoxin (Fd) (7); Photosynthesis > photophosphorylation > linear electron flow > ferredoxin electron carrier activities > non-NADP-reduction-targeted ferredoxin (FdC) (3)

Photosynthesis > photophosphorylation > linear electron flow > ferredoxin electron carrier activities > NADP-reduction-targeted ferredoxin (Fd) (7):
AUR62007427, AUR62009756, AUR62010960, AUR62012201, AUR62021470, LOC110684624, LOC110699227

Photosynthesis > photophosphorylation > linear electron flow > ferredoxin electron carrier activities > non-NADP-reduction-targeted ferredoxin (FdC) (3):
LOC110732523, LOC110730199, LOC110713339
